Organism: Fusarium mexicanum. Proteins placed by automatic annotation (unreviewed entries).

Other members. Genes: FMEXI_640 (A0A8H5JQZ0)

Pathway: protein lipoylation via exogenous pathway (protein modification) in Fusarium mexicanum.
